One subsystem of Path2Models BMID000000141435, a genome-scale metabolic model of Leishmania infantum JPCM5: 5 reactions and 7 genes.
The model assigns no subsystems; reactions are grouped by the KEGG pathway of their KEGG reaction, so a group may be only a fragment of its pathway. Arrows are two-way because the pipeline did not curate directions.

reaction | equation | compartment | EC | gene rule | PMID
ATP:selenide, water phosphotransferase | H2O + ATP + hydrogen selenide <-> H(+) + selenophosphate + AMP + phosphate | intracellular | 2.7.9.3 | LINJ_36_5650 | -
selenophosphate:O-phospho-L-seryl-tRNA(Sec) selenium transferase | selenophosphate + H2O + O-Phosphoseryl-tRNA(Sec) <-> 2 phosphate + L-selenocysteinyl-tRNA(Sec) | intracellular | 2.9.1.2 | LINJ_09_1000 | -
Selenomethionine:tRNAMet ligase (AMP-forming) | diphosphate(3-) + AMP + Sem-tRNA(Met) <-> L-selenomethionine + ATP + tRNA(Met) | intracellular | 6.1.1.10 | LINJ_21_0890 | -
5-methyltetrahydropteroyltri-L-glutamate:L-selenohomocysteine Se-methyltransferase | 5 H(+) + L-selenomethionine + tetrahydropteroyltri-L-glutamate(4-) <-> 5 H(+) + selenohomocysteine + 5-methyltetrahydropteroyltri-L-glutamate(4-) | intracellular | 2.1.1.13, 2.1.1.14 | LINJ_07_0240 or LINJ_31_0010 | -
Selenocystathionine L-homocysteine-lyase (deaminating) | 2 H(+) + NH4(+) + pyruvate + selenohomocysteine <-> 2 H(+) + L-selenocystathionine + H2O | intracellular | 4.4.1.8 | LINJ_14_0470 or CD [LINJ_32_2780] | -

Genes: LINJ_36_5650, LINJ_21_0890, LINJ_09_1000, LINJ_14_0470, CD, LINJ_07_0240, LINJ_31_0010

Subsystem: Selenocompound metabolism